Adenosylcobalamin biosynthesis in Kordia periserrulae

Class: Cofactor biosynthesis. Proteins placed by automatic annotation (unreviewed entries).

Sub-pathway: adenosylcobalamin from cob(II)yrinate a,c-diamide
Step 2 of 7: corrinoid adenosyltransferase (EC 2.5.1.17). Genes: C8N46_104157 (A0A2T6BZL7)
  2 cob(II)alamin + reduced [electron-transfer flavoprotein] + 2 ATP = 2 adenosylcob(III)alamin + 2 triphosphate + oxidized [electron-transfer flavoprotein] + 3 H(+) [RHEA:28671]
  2 cob(II)yrinate a,c diamide + reduced [electron-transfer flavoprotein] + 2 ATP = 2 adenosylcob(III)yrinate a,c-diamide + 2 triphosphate + oxidized [electron-transfer flavoprotein] + 3 H(+) [RHEA:11528]
